A KEGG organism pathway
Organism: Synechocystis sp. PCC 6803 (Prokaryotes > Bacteria > Cyanobacteriota > Synechocystis)
Projected from a reference pathway through KEGG orthologs, so not all of it need apply to this organism.

Reactions
- UDP-N-acetyl-alpha-D-glucosamine => UDP-N-acetyl-3-(1-carboxyvinyl)-D-glucosamine. Phosphoenolpyruvate + UDP-N-acetyl-alpha-D-glucosamine <=> UDP-N-acetyl-3-(1-carboxyvinyl)-D-glucosamine + Orthophosphate (R00660, EC 2.5.1.7). Catalysed by UDP-N-acetylglucosamine 1-carboxyvinyltransferase: murZ (MYO_122580).
- UDP-N-acetyl-3-(1-carboxyvinyl)-D-glucosamine => UDP-N-acetylmuramate. UDP-N-acetylmuramate + NAD+ <=> UDP-N-acetyl-3-(1-carboxyvinyl)-D-glucosamine + NADH + H+ (R03191, EC 1.3.1.98). Catalysed by UDP-N-acetylmuramate dehydrogenase: MYO_129590.
- UDP-N-acetylmuramate => UDP-N-acetylmuramoyl-L-alanine. ATP + UDP-N-acetylmuramate + L-Alanine <=> ADP + Orthophosphate + UDP-N-acetylmuramoyl-L-alanine (R03193, EC 6.3.2.8). Catalysed by UDP-N-acetylmuramate--alanine ligase: murC (MYO_129580).
- UDP-N-acetylmuramoyl-L-alanine => UDP-N-acetylmuramoyl-L-alanyl-D-glutamate. ATP + UDP-N-acetylmuramoyl-L-alanine + D-Glutamate <=> ADP + Orthophosphate + UDP-N-acetylmuramoyl-L-alanyl-D-glutamate (R02783, EC 6.3.2.9). Catalysed by UDP-N-acetylmuramoylalanine--D-glutamate ligase: murD (MYO_111470).
- UDP-N-acetylmuramoyl-L-alanyl-gamma-D-glutamyl-L-lysine + D-Alanyl-D-alanine => UDPMurNAc(oyl-L-Ala-D-gamma-Glu-L-Lys-D-Ala-D-Ala). ATP + UDP-N-acetylmuramoyl-L-alanyl-gamma-D-glutamyl-L-lysine + D-Alanyl-D-alanine <=> ADP + Orthophosphate + UDPMurNAc(oyl-L-Ala-D-gamma-Glu-L-Lys-D-Ala-D-Ala) (R04573, EC 6.3.2.10). Catalysed by UDP-N-acetylmuramoyl-tripeptide--D-alanyl-D-alanine ligase: murF (MYO_116110).
- UDPMurNAc(oyl-L-Ala-D-gamma-Glu-L-Lys-D-Ala-D-Ala) + di-trans,poly-cis-Undecaprenyl phosphate => MurAc(oyl-L-Ala-D-gamma-Glu-L-Lys-D-Ala-D-Ala)-diphospho-undecaprenol. UDPMurNAc(oyl-L-Ala-D-gamma-Glu-L-Lys-D-Ala-D-Ala) + di-trans,poly-cis-Undecaprenyl phosphate <=> UMP + MurAc(oyl-L-Ala-D-gamma-Glu-L-Lys-D-Ala-D-Ala)-diphospho-undecaprenol (R05629, EC 2.7.8.13). Catalysed by phospho-N-acetylmuramoyl-pentapeptide-transferase: mraY (MYO_128310).
- MurAc(oyl-L-Ala-D-gamma-Glu-L-Lys-D-Ala-D-Ala)-diphospho-undecaprenol => Undecaprenyl-diphospho-N-acetylmuramoyl-(N-acetylglucosamine)-L-alanyl-gamma-D-glutamyl-L-lysyl-D-alanyl-D-alanine. MurAc(oyl-L-Ala-D-gamma-Glu-L-Lys-D-Ala-D-Ala)-diphospho-undecaprenol + UDP-N-acetyl-alpha-D-glucosamine <=> Undecaprenyl-diphospho-N-acetylmuramoyl-(N-acetylglucosamine)-L-alanyl-gamma-D-glutamyl-L-lysyl-D-alanyl-D-alanine + UDP (R05662, EC 2.4.1.227). Catalysed by UDP-N-acetylglucosamine--N-acetylmuramyl-(pentapeptide) pyrophosphoryl-undecaprenol N-acetylglucosamine transferase: murG (MYO_131050).
- Undecaprenyl-diphospho-N-acetylmuramoyl-(N-acetylglucosamine)-L-alanyl-gamma-D-glutamyl-L-lysyl-D-alanyl-D-alanine => Undecaprenyl-diphospho-N-acetylmuramoyl-(N-acetylglucosamine)-L-alanyl-D-isoglutaminyl-L-lysyl-D-alanyl-D-alanine. ATP + Undecaprenyl-diphospho-N-acetylmuramoyl-(N-acetylglucosamine)-L-alanyl-gamma-D-glutamyl-L-lysyl-D-alanyl-D-alanine + Ammonia <=> ADP + Orthophosphate + Undecaprenyl-diphospho-N-acetylmuramoyl-(N-acetylglucosamine)-L-alanyl-D-isoglutaminyl-L-lysyl-D-alanyl-D-alanine (R05030, EC 6.3.5.13). Catalysed by lipid II isoglutaminyl synthase (glutamine-hydrolysing): MYO_112170; lipid II isoglutaminyl synthase (glutamine-hydrolysing): MYO_118400.
- UDP-N-acetylmuramoyl-L-alanyl-D-glutamate => UDP-N-acetylmuramoyl-L-alanyl-gamma-D-glutamyl-meso-2,6-diaminopimelate. ATP + UDP-N-acetylmuramoyl-L-alanyl-D-glutamate + meso-2,6-Diaminoheptanedioate <=> ADP + Orthophosphate + UDP-N-acetylmuramoyl-L-alanyl-gamma-D-glutamyl-meso-2,6-diaminopimelate (R02788, EC 6.3.2.13). Catalysed by UDP-N-acetylmuramoyl-L-alanyl-D-glutamate--2,6-diaminopimelate ligase: murE (MYO_128780).
- UDP-N-acetylmuramoyl-L-alanyl-gamma-D-glutamyl-meso-2,6-diaminopimelate + D-Alanyl-D-alanine => UDP-N-acetylmuramoyl-L-alanyl-D-glutamyl-6-carboxy-L-lysyl-D-alanyl-D-alanine. ATP + UDP-N-acetylmuramoyl-L-alanyl-gamma-D-glutamyl-meso-2,6-diaminopimelate + D-Alanyl-D-alanine <=> ADP + Orthophosphate + UDP-N-acetylmuramoyl-L-alanyl-D-glutamyl-6-carboxy-L-lysyl-D-alanyl-D-alanine (R04617, EC 6.3.2.10). Catalysed by UDP-N-acetylmuramoyl-tripeptide--D-alanyl-D-alanine ligase: murF.
- UDP-N-acetylmuramoyl-L-alanyl-D-glutamyl-6-carboxy-L-lysyl-D-alanyl-D-alanine + di-trans,poly-cis-Undecaprenyl phosphate => Undecaprenyl-diphospho-N-acetylmuramoyl-L-alanyl-D-glutamyl-meso-2,6-diaminopimeloyl-D-alanyl-D-alanine. UDP-N-acetylmuramoyl-L-alanyl-D-glutamyl-6-carboxy-L-lysyl-D-alanyl-D-alanine + di-trans,poly-cis-Undecaprenyl phosphate <=> UMP + Undecaprenyl-diphospho-N-acetylmuramoyl-L-alanyl-D-glutamyl-meso-2,6-diaminopimeloyl-D-alanyl-D-alanine (R05630, EC 2.7.8.13). Catalysed by phospho-N-acetylmuramoyl-pentapeptide-transferase: mraY.
- Undecaprenyl-diphospho-N-acetylmuramoyl-L-alanyl-D-glutamyl-meso-2,6-diaminopimeloyl-D-alanyl-D-alanine => Undecaprenyl-diphospho-N-acetylmuramoyl-(N-acetylglucosamine)-L-alanyl-D-glutamyl-meso-2,6-diaminopimeloyl-D-alanyl-D-alanine. Undecaprenyl-diphospho-N-acetylmuramoyl-L-alanyl-D-glutamyl-meso-2,6-diaminopimeloyl-D-alanyl-D-alanine + UDP-N-acetyl-alpha-D-glucosamine <=> Undecaprenyl-diphospho-N-acetylmuramoyl-(N-acetylglucosamine)-L-alanyl-D-glutamyl-meso-2,6-diaminopimeloyl-D-alanyl-D-alanine + UDP (R05032, EC 2.4.1.227). Catalysed by UDP-N-acetylglucosamine--N-acetylmuramyl-(pentapeptide) pyrophosphoryl-undecaprenol N-acetylglucosamine transferase: murG.
- UDP-N-acetyl-3-(1-carboxyvinyl)-D-glucosamine => UDP-N-acetylmuramate. UDP-N-acetylmuramate + NADP+ <=> UDP-N-acetyl-3-(1-carboxyvinyl)-D-glucosamine + NADPH + H+ (R03192, EC 1.3.1.98). Catalysed by UDP-N-acetylmuramate dehydrogenase: MYO_129590.
- D-Alanine <=> D-Alanyl-D-alanine. ATP + 2 D-Alanine <=> ADP + Orthophosphate + D-Alanyl-D-alanine (R01150, EC 6.3.2.4). Catalysed by D-alanine-D-alanine ligase: ddlA (MYO_111110).
- trans,trans-Farnesyl diphosphate => di-trans,poly-cis-Undecaprenyl diphosphate. trans,trans-Farnesyl diphosphate + 8 Isopentenyl diphosphate <=> di-trans,poly-cis-Undecaprenyl diphosphate + 8 Diphosphate (R06447, EC 2.5.1.31). Catalysed by undecaprenyl diphosphate synthase: MYO_128920.
- di-trans,poly-cis-Undecaprenyl diphosphate => di-trans,poly-cis-Undecaprenyl phosphate. di-trans,poly-cis-Undecaprenyl diphosphate + H2O <=> di-trans,poly-cis-Undecaprenyl phosphate + Orthophosphate (R05627, EC 3.6.1.27). Catalysed by undecaprenyl-diphosphatase: MYO_122730.

Other genes on the map
- ponA (MYO_122690): penicillin-binding protein 1A [K05366; EC 2.4.99.28, 3.4.16.4]
- mrdB (MYO_117120): rod-shape-determining protein [K03588; EC 2.4.99.28]
- ftsI (MYO_15730): penicillin-binding protein [K03587; EC 3.4.16.4]
- dacB (MYO_115430): D-alanyl-D-alanine carboxypeptidase [K07259; EC 3.4.16.4, 3.4.21.-]
- dacB (MYO_124310): penicillin-binding protein 4 [K07259; EC 3.4.16.4, 3.4.21.-]
- MYO_128600: hypothetical protein [K07260; EC 3.4.17.14]

The pathway described above: Peptidoglycan biosynthesis - Synechocystis sp. PCC 6803
KEGG pathway syz00550
Class: Metabolism > Glycan biosynthesis and metabolism
